Tryptophan metabolism - Enterobacter huaxiensis
KEGG pathway ehu00380
Organism: Enterobacter huaxiensis (Prokaryotes > Bacteria > Enterobacteria > Enterobacter)
Projected from a reference pathway through KEGG orthologs, so not all of it need apply to this organism.
Class: Metabolism > Amino acid metabolism

[Reactions]
* 3-Hydroxyanthranilate => Cinnavalininate. 2 3-Hydroxyanthranilate + 4 Oxygen <=> Cinnavalininate + 2 Superoxide + 2 Hydrogen peroxide + 2 H+ (R02670, EC 1.11.1.21, 1.11.1.6). Catalysed by catalase: katE (D5067_0013640); catalase-peroxidase: katG (D5067_0022745).
* Indolepyruvate => Indole-3-acetaldehyde. Indolepyruvate <=> Indole-3-acetaldehyde + CO2 (R01974, EC 4.1.1.74). Catalysed by indolepyruvate decarboxylase: ipdC (D5067_0006810).
* Indole-3-acetaldehyde => Indole-3-acetate. Indole-3-acetaldehyde + NAD+ + H2O <=> Indole-3-acetate + NADH + H+ (R02678, EC 1.2.1.3). Catalysed by aldehyde dehydrogenase (NAD+): D5067_0020175.
* 2-Oxoadipate => Glutaryl-CoA. 2-Oxoadipate + CoA + NAD+ <=> Glutaryl-CoA + CO2 + NADH + H+ (R01933, EC 1.2.1.-). Catalysed by dihydrolipoyl dehydrogenase: lpdA (D5067_0019105); 2-oxoglutarate dehydrogenase E2 component (dihydrolipoamide succinyltransferase): odhB (D5067_0016285).
* Crotonoyl-CoA => (S)-3-Hydroxybutanoyl-CoA. (S)-3-Hydroxybutanoyl-CoA <=> Crotonoyl-CoA + H2O (R03026, EC 4.2.1.17). Catalysed by enoyl-CoA hydratase: D5067_0012405; 3-hydroxyacyl-CoA dehydrogenase / enoyl-CoA hydratase / 3-hydroxybutyryl-CoA epimerase: fadJ (D5067_0007025); 3-hydroxyacyl-CoA dehydrogenase / enoyl-CoA hydratase / 3-hydroxybutyryl-CoA epimerase / enoyl-CoA isomerase: fadB (D5067_0001065).
* (S)-3-Hydroxybutanoyl-CoA => Acetoacetyl-CoA. (S)-3-Hydroxybutanoyl-CoA + NAD+ <=> Acetoacetyl-CoA + NADH + H+ (R01975, EC 1.1.1.35). Catalysed by 3-hydroxyacyl-CoA dehydrogenase / enoyl-CoA hydratase / 3-hydroxybutyryl-CoA epimerase: fadJ; 3-hydroxyacyl-CoA dehydrogenase / enoyl-CoA hydratase / 3-hydroxybutyryl-CoA epimerase / enoyl-CoA isomerase: fadB.
* Acetoacetyl-CoA => Acetyl-CoA. 2 Acetyl-CoA <=> CoA + Acetoacetyl-CoA (R00238, EC 2.3.1.9). Catalysed by acetyl-CoA C-acetyltransferase: D5067_0004415.
* 5-Hydroxyindoleacetaldehyde => 5-Hydroxyindoleacetate. 5-Hydroxyindoleacetaldehyde + NAD+ + H2O <=> 5-Hydroxyindoleacetate + H+ + NADH (R04903, EC 1.2.1.3). Catalysed by aldehyde dehydrogenase (NAD+): D5067_0020175.

[Compounds on the reference map, across all species]
Acetyl-CoA; L-Tryptophan; Anthranilate; 2-Oxoadipate; L-Kynurenine; Indolepyruvate; Acetoacetyl-CoA; Tryptamine; Indole; Glutaryl-CoA; 3-Hydroxyanthranilate; Indole-3-acetaldehyde; 5-Hydroxy-L-tryptophan; Serotonin; Crotonoyl-CoA; Indole-3-acetate; Indole-3-ethanol; N-Acetylserotonin; 7,8-Dihydroxykynurenate; (S)-3-Hydroxybutanoyl-CoA; 7,8-Dihydro-7,8-dihydroxykynurenate; 4-(2-Aminophenyl)-2,4-dioxobutanoate; Melatonin; 4-Hydroxy-2-quinolinecarboxylic acid; 2-Aminophenol; 2-Aminophenoxazin-3-one; N-Acetylisatin; 2-Aminomuconate; N-Acetylindoxyl; Xanthurenic acid; (Indol-3-yl)acetamide; L-Formylkynurenine; 2,3-Dihydroxyindole; Indole-3-acetaldehyde oxime; 3-Indoleacetonitrile; 3-Hydroxy-L-kynurenine; (Indol-3-yl)glycolaldehyde; gamma-Oxalocrotonate; 2-Formylaminobenzaldehyde; Quinolinate; 2-Aminomuconate semialdehyde; 2-Amino-3-carboxymuconate semialdehyde; 5-Hydroxyindoleacetaldehyde; 5-Hydroxyindoleacetate; 3-Hydroxykynurenamine; 4,8-Dihydroxyquinoline; 5-Hydroxykynurenamine; 4,6-Dihydroxyquinoline; Cinnavalininate; 5-(3'-Carboxy-3'-oxopropenyl)-4,6-dihydroxypicolinate; Formyl-N-acetyl-5-methoxykynurenamine; 6-Hydroxymelatonin; 3-Methylindolepyruvate; 4-(2-Amino-3-hydroxyphenyl)-2,4-dioxobutanoate; 5-Hydroxyindolepyruvate; Formyl-5-hydroxykynurenamine; 5-Hydroxy-N-formylkynurenine; 5-Hydroxykynurenine; 4-(2-Amino-5-hydroxyphenyl)-2,4-dioxobutanoate; Formylanthranilate; 5-(2'-Formylethyl)-4,6-dihydroxypicolinate; 5-(2'-Carboxyethyl)-4,6-dihydroxypicolinate; 5-(3'-Carboxy-3'-oxopropyl)-4,6-dihydroxypicolinate; Indoxyl; 5-Methoxytryptamine; 5-Methoxyindoleacetate; 6-Hydroxykynurenate; 8-Methoxykynurenate; 3-Methoxyanthranilate; 5-Hydroxyindoleacetylglycine; 3-Methyldioxyindole; 2-Formaminobenzoylacetate; Glucobrassicin; N-Methylserotonin; N-Methyltryptamine; Skatole; Picolinic acid; Indolylmethylthiohydroximate; Indolylmethyl-desulfoglucosinolate; S-(Indolylmethylthiohydroximoyl)-L-cysteine; N-Hydroxyl-tryptamine; (R)-(Indol-3-yl)lactate; 2-Oxoindole-3-acetate

[Related pathways]
* Glycolysis / Gluconeogenesis; Benzoate degradation; Phenylalanine, tyrosine and tryptophan biosynthesis; Aminobenzoate degradation; Nicotinate and nicotinamide metabolism
